Lipid metabolism > lipid degradation > fatty acid degradation > glyoxylate cycle > acetate-malate shunt
Petunia axillaris, MapMan bin assignment (PLAZA 5.0)

Identifier: 5.7.3.6.6
Parent bin: Lipid metabolism > lipid degradation > fatty acid degradation > glyoxylate cycle
Child terms with annotated genes: Lipid metabolism > lipid degradation > fatty acid degradation > glyoxylate cycle > acetate-malate shunt > peroxisomal acetyl-CoA synthetase (ACN/BZU) (5)

Lipid metabolism > lipid degradation > fatty acid degradation > glyoxylate cycle > acetate-malate shunt > peroxisomal acetyl-CoA synthetase (ACN/BZU) (5):
Peaxi162Scf00017g00617, Peaxi162Scf00065g00021, Peaxi162Scf00120g00019, Peaxi162Scf00017g00818, Peaxi162Scf00017g00098
